# Chromatin organisation > post-translational histone modification > histone methylation > JmjC-domain histone demethylase activities > histone demethylase (PKDM7)

Organism: Marchantia polymorpha
Source: MapMan bin assignment (MapMan store resource 538)

Genes assigned to this bin (1):
- mapoly0045s0030

Identifier: 12.3.1.4.5
Parent bin: Chromatin organisation > post-translational histone modification > histone methylation > JmjC-domain histone demethylase activities
